Regulon: DCAR_010628 targets (part 2 of 2)
Species: Daucus carota
Database: PlantRegMap
Method: promoter scan with the factor's binding motif, no further support

Genes with the motif in their promoter, continued:
DCAR_010771, DCAR_008321, DCAR_016855, DCAR_012591, DCAR_004829, DCAR_013732, DCAR_020804, DCAR_028698, DCAR_010685, DCAR_011277, DCAR_018631, DCAR_025813, DCAR_017558, DCAR_019256, DCAR_015402, DCAR_003771, DCAR_005972, DCAR_021710, DCAR_016793, DCAR_025093, DCAR_019124, DCAR_021085, DCAR_013450, DCAR_014533, DCAR_010920,
DCAR_021231, DCAR_012269, DCAR_003033, DCAR_012793, DCAR_018712, DCAR_014858, DCAR_026420, DCAR_003534, DCAR_021949, DCAR_014233, DCAR_015750, DCAR_016959, DCAR_008828, DCAR_012689, DCAR_016801, DCAR_026427, DCAR_032185, DCAR_013608, DCAR_017785, DCAR_013373, DCAR_008017, DCAR_005327, DCAR_019405, DCAR_032239, DCAR_014101,
DCAR_023863, DCAR_009784, DCAR_015826, DCAR_010859, DCAR_029243, DCAR_028166, DCAR_032141, DCAR_012013, DCAR_002698, DCAR_024929, DCAR_011747, DCAR_008562, DCAR_021907, DCAR_016727, DCAR_025288, DCAR_010977, DCAR_011588, DCAR_014744, DCAR_017259, DCAR_012089, DCAR_001021, DCAR_016716, DCAR_019811, DCAR_024968, DCAR_013883,
DCAR_027247, DCAR_008596, DCAR_000702, DCAR_007624, DCAR_008470, DCAR_000662, DCAR_022881, DCAR_014124, DCAR_019006, DCAR_000312, DCAR_002539, DCAR_017117, DCAR_026602, DCAR_010778, DCAR_011385, DCAR_002010, DCAR_002827, DCAR_005704, DCAR_018306, DCAR_031641, DCAR_019217, DCAR_016686, DCAR_002274, DCAR_005993, DCAR_016157,
DCAR_002866, DCAR_026082, DCAR_010206, DCAR_013962, DCAR_029747, DCAR_022578, DCAR_008537, DCAR_018645, DCAR_030643, DCAR_025298, DCAR_030504, DCAR_003256, DCAR_007600, DCAR_007169, DCAR_016664, DCAR_009594, DCAR_024577, DCAR_007103, DCAR_013453, DCAR_003990, DCAR_007731, DCAR_032474, DCAR_013207, DCAR_022172, DCAR_031111,
DCAR_009939, DCAR_013141, DCAR_001472, DCAR_021266, DCAR_020236, DCAR_011030, DCAR_018317, DCAR_030039, DCAR_020125, DCAR_028892, DCAR_016380, DCAR_023269, DCAR_018600, DCAR_007421, DCAR_008663, DCAR_021656, DCAR_018893, DCAR_021108, DCAR_024801, DCAR_010427, DCAR_018759, DCAR_016615, DCAR_030337, DCAR_003286, DCAR_011744,
DCAR_025646, DCAR_003476, DCAR_030487, DCAR_025621, DCAR_009146, DCAR_004243, DCAR_017946, DCAR_004647, DCAR_011988, DCAR_017264, DCAR_026258, DCAR_009430, DCAR_011546, DCAR_014707, DCAR_032426, DCAR_005815, DCAR_014582, DCAR_015909, DCAR_021592, DCAR_024415, DCAR_023382, DCAR_025770, DCAR_011788, DCAR_012721, DCAR_006575,
DCAR_024103, DCAR_029102, DCAR_018955, DCAR_021358, DCAR_017121, DCAR_005477, DCAR_007608, DCAR_015484, DCAR_001449, DCAR_008097, DCAR_012242, DCAR_002442, DCAR_016671, DCAR_013290, DCAR_012832, DCAR_005258, DCAR_022430, DCAR_004557, DCAR_008589, DCAR_025672, DCAR_019685, DCAR_009955, DCAR_009277, DCAR_019902, DCAR_026236,
DCAR_028288, DCAR_003237, DCAR_027936, DCAR_018789, DCAR_028348, DCAR_030309, DCAR_013177, DCAR_021818, DCAR_001359, DCAR_016980, DCAR_025702, DCAR_020967, DCAR_026574, DCAR_031873, DCAR_020795, DCAR_007761, DCAR_003293, DCAR_013913, DCAR_003175, DCAR_014396, DCAR_007586, DCAR_028109, DCAR_025902, DCAR_023447, DCAR_022429,
DCAR_009698, DCAR_019918, DCAR_025956, DCAR_007234, DCAR_006006, DCAR_006030, DCAR_006395, DCAR_002681, DCAR_023994, DCAR_006010, DCAR_010153, DCAR_020714, DCAR_021239, DCAR_011444, DCAR_016308, DCAR_004809, DCAR_016167, DCAR_013737, DCAR_017242, DCAR_024776, DCAR_023738, DCAR_029881, DCAR_006140, DCAR_029262, DCAR_008845,
DCAR_030053, DCAR_005275, DCAR_026051, DCAR_026443, DCAR_001455, DCAR_015623, DCAR_019003, DCAR_009655, DCAR_027297, DCAR_005211, DCAR_026504, DCAR_016293, DCAR_004844, DCAR_031297, DCAR_010876, DCAR_028864, DCAR_027366, DCAR_014117, DCAR_013683, DCAR_017614, DCAR_014951, DCAR_021804, DCAR_021326, DCAR_025348, DCAR_022424,
DCAR_013822, DCAR_017392, DCAR_004927, DCAR_017509, DCAR_002836, DCAR_027772, DCAR_032179, DCAR_023693, DCAR_007813, DCAR_001824, DCAR_014342, DCAR_006171, DCAR_023245, DCAR_027311, DCAR_032128, DCAR_030103, DCAR_021566, DCAR_007733, DCAR_011872, DCAR_020432, DCAR_022211, DCAR_004792, DCAR_013850, DCAR_020115, DCAR_003750,
DCAR_029572, DCAR_018250, DCAR_001150, DCAR_021264, DCAR_030084, DCAR_006445, DCAR_010822, DCAR_018665, DCAR_004316, DCAR_027352, DCAR_011070, DCAR_012046, DCAR_018336, DCAR_028210, DCAR_018805, DCAR_020440, DCAR_011437, DCAR_008716, DCAR_002788, DCAR_023649, DCAR_013076, DCAR_032319, DCAR_017947, DCAR_023485, DCAR_013628,
DCAR_026086, DCAR_025030, DCAR_012663, DCAR_026736, DCAR_026791, DCAR_004989, DCAR_001777, DCAR_028203, DCAR_018119, DCAR_030853, DCAR_011581, DCAR_027185, DCAR_022789, DCAR_008204, DCAR_025198, DCAR_019063, DCAR_001487, DCAR_025139, DCAR_028289, DCAR_014024, DCAR_004807, DCAR_021734, DCAR_016484, DCAR_002974, DCAR_003685,
DCAR_008683, DCAR_009568, DCAR_024111, DCAR_026714, DCAR_006650, DCAR_001987, DCAR_027091, DCAR_026922, DCAR_019523, DCAR_008610, DCAR_002977, DCAR_022341, DCAR_027927, DCAR_026313, DCAR_011584, DCAR_028657, DCAR_021683, DCAR_005954, DCAR_028500, DCAR_025863, DCAR_008817, DCAR_028873, DCAR_020643, DCAR_022368, DCAR_016656,
DCAR_019048, DCAR_027180, DCAR_018099, DCAR_022370, DCAR_029205, DCAR_014785, DCAR_011630, DCAR_017312, DCAR_010829, DCAR_001107, DCAR_026375, DCAR_012870, DCAR_015215, DCAR_029374, DCAR_021075, DCAR_002130, DCAR_013440, DCAR_010894, DCAR_002482, DCAR_030710, DCAR_015488, DCAR_012782, DCAR_022773, DCAR_030188, DCAR_015181,
DCAR_028969, DCAR_016124, DCAR_015229, DCAR_016779, DCAR_031452, DCAR_008899, DCAR_016628, DCAR_010953, DCAR_009474, DCAR_008992, DCAR_009754, DCAR_015225, DCAR_011812, DCAR_011353, DCAR_003918, DCAR_006926, DCAR_017394, DCAR_018944, DCAR_015061, DCAR_010096, DCAR_002984, DCAR_019900, DCAR_030193, DCAR_031478, DCAR_013231,
DCAR_008056, DCAR_001819, DCAR_024761, DCAR_012934, DCAR_031548, DCAR_006144, DCAR_005716, DCAR_004290, DCAR_023381, DCAR_021621, DCAR_026442, DCAR_005883, DCAR_023041, DCAR_008495, DCAR_022209, DCAR_012556, DCAR_024827, DCAR_008312, DCAR_030128, DCAR_009066, DCAR_011701, DCAR_008708, DCAR_019568, DCAR_015303, DCAR_010870,
DCAR_005154, DCAR_012955, DCAR_021137, DCAR_004665, DCAR_007056, DCAR_027454, DCAR_006625, DCAR_028568, DCAR_006084, DCAR_019677, DCAR_019272, DCAR_003905, DCAR_029727, DCAR_007620, DCAR_006143, DCAR_009412, DCAR_008469, DCAR_014077, DCAR_017336, DCAR_028987, DCAR_015274, DCAR_004767, DCAR_005394, DCAR_020974, DCAR_011288,
DCAR_000836, DCAR_023260, DCAR_018311, DCAR_029894, DCAR_021537, DCAR_010321, DCAR_005652, DCAR_011102, DCAR_007760, DCAR_030993, DCAR_016722, DCAR_012233, DCAR_010583, DCAR_013048, DCAR_022232, DCAR_009561, DCAR_024421, DCAR_012787, DCAR_008186, DCAR_003015, DCAR_003079, DCAR_027054, DCAR_003427, DCAR_026566, DCAR_028710,
DCAR_023048, DCAR_004176, DCAR_002945, DCAR_004627, DCAR_023707, DCAR_019086, DCAR_004463, DCAR_028777, DCAR_032437, DCAR_024579, DCAR_008830, DCAR_018534, DCAR_013580, DCAR_030772, DCAR_014726, DCAR_004620, DCAR_014665, DCAR_009945, DCAR_013911, DCAR_017752, DCAR_011326, DCAR_022203, DCAR_014446, DCAR_030452, DCAR_021045,
DCAR_028861, DCAR_017396, DCAR_031179, DCAR_021063, DCAR_025173, DCAR_003086, DCAR_029489, DCAR_003916, DCAR_017822, DCAR_029416, DCAR_021268, DCAR_021199, DCAR_006024, DCAR_014380, DCAR_009585, DCAR_023826, DCAR_031680, DCAR_019949, DCAR_027601, DCAR_021706, DCAR_031839, DCAR_026975, DCAR_030713, DCAR_013518, DCAR_019055,
DCAR_013912, DCAR_002850, DCAR_011260, DCAR_030667, DCAR_012472, DCAR_006974, DCAR_029026, DCAR_009105, DCAR_020562, DCAR_031875, DCAR_012391, DCAR_028228, DCAR_019946, DCAR_016325, DCAR_013984, DCAR_028928, DCAR_008012, DCAR_027515, DCAR_007019, DCAR_007257, DCAR_030547, DCAR_003028, DCAR_021520, DCAR_019130, DCAR_016665,
DCAR_026038, DCAR_013467, DCAR_001677, DCAR_027118, DCAR_020701, DCAR_022207, DCAR_015260, DCAR_019445, DCAR_003083, DCAR_003436, DCAR_015803, DCAR_025734, DCAR_010009, DCAR_023302, DCAR_017783, DCAR_017144, DCAR_009460, DCAR_021626, DCAR_009022, DCAR_024760, DCAR_018136, DCAR_030158, DCAR_016411, DCAR_028125, DCAR_010367,
DCAR_010836, DCAR_015664, DCAR_018923, DCAR_025477, DCAR_024830, DCAR_018449, DCAR_002678, DCAR_013121, DCAR_023737, DCAR_010542, DCAR_006997, DCAR_011867, DCAR_003546, DCAR_026625, DCAR_032392, DCAR_006627, DCAR_030063, DCAR_029119, DCAR_014517, DCAR_009950, DCAR_001191, DCAR_023962, DCAR_019317, DCAR_019102, DCAR_010578,
DCAR_007758, DCAR_021584, DCAR_018316, DCAR_009854, DCAR_028662, DCAR_012728, DCAR_027184, DCAR_011462, DCAR_009588, DCAR_003445, DCAR_025515, DCAR_020207, DCAR_030510, DCAR_014947, DCAR_012354, DCAR_010304, DCAR_015913, DCAR_004087, DCAR_014964, DCAR_015405, DCAR_009548, DCAR_001509, DCAR_019793, DCAR_017853, DCAR_008820,
DCAR_013843, DCAR_021603, DCAR_023940, DCAR_012788, DCAR_012975, DCAR_009789, DCAR_001166, DCAR_008493, DCAR_022913, DCAR_031051, DCAR_025665, DCAR_021805, DCAR_019776, DCAR_024303, DCAR_005164, DCAR_009384, DCAR_007175, DCAR_025602, DCAR_007420, DCAR_018574, DCAR_029865, DCAR_006388, DCAR_008213, DCAR_028272, DCAR_029639,
DCAR_010123, DCAR_021439, DCAR_013553, DCAR_026592, DCAR_012673, DCAR_001231, DCAR_004747, DCAR_026452, DCAR_025165, DCAR_012957, DCAR_002293, DCAR_009029, DCAR_026429, DCAR_019044, DCAR_002372, DCAR_019070, DCAR_006167, DCAR_014767, DCAR_005484, DCAR_030548, DCAR_022222, DCAR_010766, DCAR_026748, DCAR_021506, DCAR_002593,
DCAR_000551, DCAR_024537, DCAR_014241, DCAR_026380, DCAR_005776, DCAR_005422, DCAR_012390, DCAR_026330, DCAR_013789, DCAR_011818, DCAR_002429, DCAR_023641, DCAR_026818, DCAR_019952, DCAR_005372, DCAR_010827, DCAR_028898, DCAR_022808, DCAR_007488, DCAR_028262, DCAR_014676, DCAR_000288, DCAR_024101, DCAR_026137, DCAR_029025,
DCAR_013190, DCAR_002016, DCAR_028696, DCAR_011381, DCAR_023596, DCAR_007111, DCAR_003149, DCAR_017502, DCAR_018625, DCAR_026132, DCAR_017103, DCAR_010606, DCAR_024456, DCAR_023315, DCAR_000603, DCAR_002386, DCAR_029707, DCAR_007358, DCAR_021641, DCAR_009737, DCAR_012711, DCAR_019072, DCAR_027620, DCAR_012042, DCAR_008697,
DCAR_008773, DCAR_003098, DCAR_028361, DCAR_023912, DCAR_017070, DCAR_030554, DCAR_009557, DCAR_002808, DCAR_026167, DCAR_008566, DCAR_031249, DCAR_030367, DCAR_002350, DCAR_006544, DCAR_016848, DCAR_030121, DCAR_002417, DCAR_009619, DCAR_029094, DCAR_027605, DCAR_002422, DCAR_001141, DCAR_012439, DCAR_023114, DCAR_031195,
DCAR_026284, DCAR_026687, DCAR_003649, DCAR_016620, DCAR_027604, DCAR_014433, DCAR_028918, DCAR_026209, DCAR_006040, DCAR_005989, DCAR_024640, DCAR_027462, DCAR_013249, DCAR_022281, DCAR_002163, DCAR_016910, DCAR_026886, DCAR_022536, DCAR_020718, DCAR_011995, DCAR_031665, DCAR_003667, DCAR_028927, DCAR_022983, DCAR_022602,
DCAR_013856, DCAR_004296, DCAR_011555, DCAR_001475, DCAR_012275, DCAR_003478, DCAR_011348, DCAR_002029, DCAR_019923, DCAR_002457, DCAR_008235, DCAR_016064, DCAR_007126, DCAR_008203, DCAR_028283, DCAR_004794, DCAR_029511, DCAR_018644, DCAR_026795, DCAR_026506, DCAR_025922, DCAR_024065, DCAR_027165, DCAR_001294, DCAR_011187,
DCAR_018590, DCAR_031497, DCAR_006427, DCAR_012071, DCAR_025126, DCAR_005519, DCAR_027369, DCAR_012686, DCAR_021204, DCAR_011483, DCAR_001343, DCAR_016077, DCAR_028014, DCAR_007036, DCAR_005336, DCAR_015170, DCAR_020907, DCAR_022770, DCAR_022722, DCAR_006416, DCAR_008968, DCAR_019214, DCAR_001828, DCAR_022625, DCAR_024898,
DCAR_030623, DCAR_000511, DCAR_020018, DCAR_012496, DCAR_005451, DCAR_001960, DCAR_023619, DCAR_030226, DCAR_020271, DCAR_022609, DCAR_003758, DCAR_022425, DCAR_019192, DCAR_028890, DCAR_026633, DCAR_010969, DCAR_009790, DCAR_027590, DCAR_030423, DCAR_016743, DCAR_031813, DCAR_000640, DCAR_005915, DCAR_029570, DCAR_019610,
DCAR_017761, DCAR_000779, DCAR_030589, DCAR_004283, DCAR_011167, DCAR_011557, DCAR_028893, DCAR_002199, DCAR_018162, DCAR_007655, DCAR_021435, DCAR_007095, DCAR_005362, DCAR_003305, DCAR_001580, DCAR_008251, DCAR_028658, DCAR_020058, DCAR_016516, DCAR_026877, DCAR_001197, DCAR_006287, DCAR_006681, DCAR_005503, DCAR_014105,
DCAR_013267, DCAR_003271, DCAR_030705, DCAR_009183, DCAR_016736, DCAR_004127, DCAR_027376, DCAR_026421, DCAR_002937, DCAR_003726, DCAR_006470, DCAR_006138, DCAR_026460, DCAR_010701, DCAR_000611, DCAR_025092, DCAR_009097, DCAR_028460, DCAR_029469, DCAR_012286, DCAR_007577, DCAR_032183, DCAR_002112, DCAR_007662, DCAR_027803,
DCAR_011303, DCAR_010126, DCAR_007268, DCAR_022837, DCAR_014074, DCAR_022151, DCAR_009233, DCAR_001413, DCAR_028445, DCAR_025718, DCAR_020072, DCAR_012124, DCAR_027898, DCAR_014056, DCAR_020393, DCAR_010141, DCAR_007413, DCAR_012885, DCAR_028353, DCAR_006456, DCAR_004907, DCAR_008833, DCAR_001721, DCAR_014070, DCAR_017328,
DCAR_030909, DCAR_031253, DCAR_010952, DCAR_000720, DCAR_024126, DCAR_002012, DCAR_029393, DCAR_011860, DCAR_007742, DCAR_007284, DCAR_019821, DCAR_015108, DCAR_029446, DCAR_013872, DCAR_032279, DCAR_031679, DCAR_010027, DCAR_019157, DCAR_009756, DCAR_006168, DCAR_015479, DCAR_008014, DCAR_010568, DCAR_025222, DCAR_014210,
DCAR_023872, DCAR_031423, DCAR_000520, DCAR_006793, DCAR_009935, DCAR_006041, DCAR_006647, DCAR_006290, DCAR_009947, DCAR_015458, DCAR_029203, DCAR_006916, DCAR_016713, DCAR_018603, DCAR_017871, DCAR_014801, DCAR_012392, DCAR_025075, DCAR_023833, DCAR_013052, DCAR_010886, DCAR_008902, DCAR_004741, DCAR_010665, DCAR_000944,
DCAR_026568, DCAR_019423, DCAR_013404, DCAR_019036, DCAR_028746, DCAR_007502, DCAR_021051, DCAR_014845, DCAR_010452, DCAR_000997, DCAR_001794, DCAR_004388, DCAR_013596, DCAR_029291, DCAR_020931, DCAR_008015, DCAR_013763, DCAR_024991, DCAR_014115, DCAR_009862, DCAR_022555, DCAR_007948, DCAR_006883, DCAR_019572, DCAR_019757,
DCAR_031924, DCAR_007283, DCAR_031301, DCAR_014163, DCAR_024434, DCAR_019814, DCAR_032397, DCAR_030814, DCAR_004427, DCAR_026032, DCAR_014034, DCAR_007744, DCAR_005635, DCAR_010068, DCAR_008020, DCAR_020276, DCAR_029969, DCAR_010522, DCAR_022201, DCAR_025818, DCAR_025315, DCAR_003456, DCAR_025438, DCAR_009746, DCAR_027781,
DCAR_011423, DCAR_028004, DCAR_026679, DCAR_022909, DCAR_027314, DCAR_012432, DCAR_019590, DCAR_012210, DCAR_007818, DCAR_010082, DCAR_004745, DCAR_021518, DCAR_026031, DCAR_006296, DCAR_021136, DCAR_028231, DCAR_014072, DCAR_026333, DCAR_017493, DCAR_017989, DCAR_027798, DCAR_027047, DCAR_024927, DCAR_024427, DCAR_014176,
DCAR_004708, DCAR_007788, DCAR_013192, DCAR_022576, DCAR_012633, DCAR_005165, DCAR_008891, DCAR_029287, DCAR_006763, DCAR_003592, DCAR_026168, DCAR_012070, DCAR_003610, DCAR_018210, DCAR_022270, DCAR_031921, DCAR_029098, DCAR_002647, DCAR_006524, DCAR_026408, DCAR_029987, DCAR_002419, DCAR_025645, DCAR_017111, DCAR_022480,
DCAR_015277, DCAR_020154, DCAR_017419, DCAR_001783, DCAR_024317, DCAR_025500, DCAR_004881, DCAR_014123, DCAR_030148, DCAR_025619, DCAR_022660, DCAR_028442, DCAR_002209, DCAR_024716, DCAR_025839, DCAR_003435, DCAR_015301, DCAR_003361, DCAR_020877, DCAR_012086, DCAR_006633, DCAR_011789, DCAR_007346, DCAR_009842, DCAR_021977,
DCAR_018045, DCAR_013358, DCAR_018987, DCAR_001793, DCAR_032042, DCAR_012771, DCAR_019892, DCAR_007224, DCAR_008378, DCAR_021314, DCAR_021624, DCAR_021193, DCAR_029386, DCAR_020170, DCAR_019662, DCAR_024671, DCAR_012566, DCAR_000726, DCAR_028041, DCAR_025636, DCAR_013445, DCAR_003587, DCAR_029076, DCAR_026595, DCAR_029556,
DCAR_027340, DCAR_000701, DCAR_010429, DCAR_024610, DCAR_012724, DCAR_015362, DCAR_004727, DCAR_008796, DCAR_009874, DCAR_023495, DCAR_020356, DCAR_019830, DCAR_017842, DCAR_019585, DCAR_006995, DCAR_022611, DCAR_018827, DCAR_022601, DCAR_017510, DCAR_007803, DCAR_023110, DCAR_006811, DCAR_020572, DCAR_021258, DCAR_005302,
DCAR_022798, DCAR_009753, DCAR_024549, DCAR_022470, DCAR_022059, DCAR_014006, DCAR_012170, DCAR_013256, DCAR_025873, DCAR_020281, DCAR_001823, DCAR_016338, DCAR_005902, DCAR_012171, DCAR_003346, DCAR_004958, DCAR_022372, DCAR_024474, DCAR_007560, DCAR_009951, DCAR_020339, DCAR_026153, DCAR_013704, DCAR_011790, DCAR_025727,
DCAR_020796, DCAR_029733, DCAR_030972, DCAR_016233, DCAR_020990, DCAR_012939, DCAR_026480, DCAR_016715, DCAR_032461, DCAR_003071, DCAR_002041, DCAR_029144, DCAR_012812, DCAR_001279, DCAR_005174, DCAR_010013, DCAR_031832, DCAR_007521, DCAR_024362, DCAR_004728, DCAR_027270, DCAR_006835, DCAR_001220, DCAR_026485, DCAR_025681,
DCAR_028539, DCAR_024546, DCAR_023628, DCAR_008564, DCAR_031785, DCAR_024510, DCAR_001572, DCAR_000669, DCAR_017678, DCAR_006615, DCAR_019848, DCAR_016731, DCAR_018545, DCAR_024639, DCAR_000296, DCAR_026009, DCAR_021391, DCAR_018586, DCAR_024070, DCAR_021680, DCAR_007721, DCAR_014015, DCAR_027511, DCAR_027092, DCAR_014368,
DCAR_021994, DCAR_004720, DCAR_027602, DCAR_021141, DCAR_016130, DCAR_022530, DCAR_003274, DCAR_020645, DCAR_018366, DCAR_027174, DCAR_020496, DCAR_015806, DCAR_030798, DCAR_005083, DCAR_019292, DCAR_018443, DCAR_026437, DCAR_006547, DCAR_012611, DCAR_003414, DCAR_006675, DCAR_016979, DCAR_015079, DCAR_025046, DCAR_014381,
DCAR_013274, DCAR_013903, DCAR_020744, DCAR_007720, DCAR_012941, DCAR_019511, DCAR_000462, DCAR_011052, DCAR_016259, DCAR_007094, DCAR_011613, DCAR_011793, DCAR_000955, DCAR_028068, DCAR_003262, DCAR_025831, DCAR_012383, DCAR_020548, DCAR_009620, DCAR_032037, DCAR_004667, DCAR_011646, DCAR_025236, DCAR_013609, DCAR_019756,
DCAR_027779, DCAR_020288, DCAR_005395, DCAR_004245, DCAR_003261, DCAR_007476, DCAR_022504, DCAR_026516, DCAR_023506, DCAR_012922, DCAR_011403, DCAR_021625, DCAR_000953, DCAR_007292, DCAR_002848, DCAR_008001, DCAR_020968, DCAR_029500, DCAR_002062, DCAR_016285, DCAR_027373, DCAR_024608, DCAR_002594, DCAR_005631, DCAR_021536,
DCAR_027088, DCAR_008494, DCAR_007150, DCAR_001434, DCAR_017706, DCAR_012106, DCAR_027295, DCAR_019493, DCAR_008957, DCAR_027066, DCAR_018420, DCAR_030442, DCAR_026214, DCAR_013978, DCAR_014415, DCAR_018503, DCAR_025112, DCAR_011170, DCAR_000646, DCAR_003338, DCAR_002362, DCAR_004676, DCAR_018142, DCAR_001144, DCAR_016190,
DCAR_021074, DCAR_006794, DCAR_013705, DCAR_018407, DCAR_008351, DCAR_020503, DCAR_007481, DCAR_012792, DCAR_008707, DCAR_022970, DCAR_023010, DCAR_009656, DCAR_024154, DCAR_011587, DCAR_027934, DCAR_009876, DCAR_018815, DCAR_022944, DCAR_007623, DCAR_024077, DCAR_009565, DCAR_003282, DCAR_019992, DCAR_015775, DCAR_032425,
DCAR_021424, DCAR_014924, DCAR_000567, DCAR_009310, DCAR_001926, DCAR_031252, DCAR_003862, DCAR_027383, DCAR_014497, DCAR_032133, DCAR_024165, DCAR_026275, DCAR_019166, DCAR_005950, DCAR_026058, DCAR_029891, DCAR_017694, DCAR_030904, DCAR_030390, DCAR_012483, DCAR_030825, DCAR_016135, DCAR_020177, DCAR_030079, DCAR_013265,
DCAR_014905, DCAR_019977, DCAR_020145, DCAR_004503, DCAR_023329, DCAR_022127, DCAR_028479, DCAR_011926, DCAR_007198, DCAR_017799, DCAR_009374, DCAR_027828, DCAR_003035, DCAR_032208, DCAR_012742, DCAR_011045, DCAR_013071, DCAR_018839, DCAR_024199, DCAR_008009, DCAR_002955, DCAR_018752, DCAR_019639, DCAR_025614, DCAR_000546,
DCAR_015877, DCAR_017343, DCAR_015871, DCAR_019792, DCAR_013439, DCAR_018338, DCAR_014094, DCAR_001931, DCAR_022693, DCAR_022170, DCAR_028891, DCAR_009812, DCAR_023653, DCAR_020007, DCAR_025499, DCAR_013885, DCAR_007850, DCAR_001368, DCAR_006157, DCAR_031445, DCAR_028972, DCAR_032138, DCAR_025213, DCAR_028097, DCAR_018325,
DCAR_024762, DCAR_017258, DCAR_017723, DCAR_016824, DCAR_014532, DCAR_010211, DCAR_014359, DCAR_024906, DCAR_004409, DCAR_017791, DCAR_018377, DCAR_008923, DCAR_010499, DCAR_030617, DCAR_027866, DCAR_018138, DCAR_013278, DCAR_016617, DCAR_011886, DCAR_024377, DCAR_020976, DCAR_004440, DCAR_008781, DCAR_023192, DCAR_014500,
DCAR_003804, DCAR_023804, DCAR_026999, DCAR_024471, DCAR_014052, DCAR_027968, DCAR_012464, DCAR_002690, DCAR_012844, DCAR_012360, DCAR_021806, DCAR_005629, DCAR_030171, DCAR_020644, DCAR_013353, DCAR_021549, DCAR_015674, DCAR_025365, DCAR_018403, DCAR_018674, DCAR_029170, DCAR_014982, DCAR_014323, DCAR_017769, DCAR_027453,
DCAR_008406, DCAR_011636, DCAR_013326, DCAR_007477, DCAR_027461, DCAR_019767, DCAR_030484, DCAR_023154, DCAR_009057, DCAR_025983, DCAR_018417, DCAR_015668, DCAR_025255, DCAR_009832, DCAR_020302, DCAR_006685, DCAR_014906, DCAR_002005, DCAR_031005, DCAR_020198, DCAR_028178, DCAR_029471, DCAR_020242, DCAR_010010, DCAR_025520,
DCAR_021575, DCAR_005438, DCAR_024463, DCAR_031821, DCAR_022443, DCAR_009607, DCAR_010326, DCAR_009688, DCAR_001621, DCAR_005054, DCAR_007320, DCAR_014276, DCAR_022085, DCAR_018096, DCAR_002007, DCAR_029663, DCAR_006683, DCAR_012060, DCAR_031778, DCAR_017838, DCAR_029718, DCAR_006185, DCAR_006885, DCAR_017839, DCAR_022217,
DCAR_004710, DCAR_014989, DCAR_025036, DCAR_031379, DCAR_014910, DCAR_013859, DCAR_007907, DCAR_032324, DCAR_006339, DCAR_026967, DCAR_021677, DCAR_028012, DCAR_004206, DCAR_030534, DCAR_013162, DCAR_007391, DCAR_017610, DCAR_012874, DCAR_021722, DCAR_030572, DCAR_007093, DCAR_024949, DCAR_016495, DCAR_021233, DCAR_012827,
DCAR_032224, DCAR_028394, DCAR_016084, DCAR_030545, DCAR_016649, DCAR_002944, DCAR_025906, DCAR_004940, DCAR_008966, DCAR_030936, DCAR_028400, DCAR_025008, DCAR_027872, DCAR_001567, DCAR_032146, DCAR_021762, DCAR_001018, DCAR_006215, DCAR_019913, DCAR_031749, DCAR_002728, DCAR_016982, DCAR_012377, DCAR_006066, DCAR_029590,
DCAR_012366, DCAR_014514, DCAR_031084, DCAR_007113, DCAR_024007, DCAR_023795, DCAR_016446, DCAR_011631, DCAR_025001, DCAR_008291, DCAR_002165, DCAR_014423, DCAR_001360, DCAR_019173, DCAR_018580, DCAR_030856, DCAR_023680, DCAR_020171, DCAR_016191, DCAR_019095, DCAR_007092, DCAR_010555, DCAR_021228, DCAR_017272, DCAR_007016,
DCAR_016651, DCAR_011861, DCAR_027080, DCAR_030414, DCAR_021995, DCAR_030927, DCAR_001498, DCAR_028900, DCAR_001599, DCAR_012529, DCAR_008516, DCAR_014886, DCAR_030251, DCAR_007329, DCAR_008263, DCAR_002997, DCAR_002833, DCAR_016701, DCAR_018415, DCAR_016072, DCAR_005257, DCAR_028504, DCAR_021745, DCAR_014348, DCAR_016964,
DCAR_027939, DCAR_026989, DCAR_012718, DCAR_000592, DCAR_013722, DCAR_030501, DCAR_011561, DCAR_024559, DCAR_024963, DCAR_001479, DCAR_030935, DCAR_004090, DCAR_008194, DCAR_003396, DCAR_004285, DCAR_009589, DCAR_006889, DCAR_016082, DCAR_014191, DCAR_030415, DCAR_009033, DCAR_028015, DCAR_013898, DCAR_020709, DCAR_004255,
DCAR_027082, DCAR_016403, DCAR_009769, DCAR_000735, DCAR_032192, DCAR_018419, DCAR_000770, DCAR_007035, DCAR_005426, DCAR_004707, DCAR_018897, DCAR_011069, DCAR_024013, DCAR_027354, DCAR_002975, DCAR_013604, DCAR_011261, DCAR_002497, DCAR_007331, DCAR_017320, DCAR_018883, DCAR_002176, DCAR_019950, DCAR_024428, DCAR_006062,
DCAR_015650, DCAR_005283, DCAR_011813, DCAR_024018, DCAR_013579, DCAR_005088, DCAR_012734, DCAR_019403, DCAR_019650, DCAR_005710, DCAR_003979, DCAR_024836, DCAR_021305, DCAR_008904, DCAR_022218, DCAR_023372, DCAR_022154, DCAR_025334, DCAR_029481, DCAR_028117, DCAR_002612, DCAR_020789, DCAR_016188, DCAR_010567, DCAR_022622,
DCAR_025949, DCAR_006150, DCAR_012532, DCAR_011275, DCAR_010553, DCAR_032220, DCAR_020940, DCAR_012816, DCAR_003716, DCAR_004547, DCAR_027940, DCAR_022333, DCAR_001311, DCAR_004148, DCAR_021432, DCAR_007105, DCAR_015996, DCAR_015087, DCAR_028602, DCAR_027363, DCAR_008914, DCAR_019023, DCAR_026166, DCAR_014498, DCAR_007752,
DCAR_000781, DCAR_005065, DCAR_012918, DCAR_020770, DCAR_013700, DCAR_014012, DCAR_018220, DCAR_012802, DCAR_010095, DCAR_009569, DCAR_032060, DCAR_030719, DCAR_016929, DCAR_005854, DCAR_022022, DCAR_011342, DCAR_013663, DCAR_027563, DCAR_011620, DCAR_027633, DCAR_007789, DCAR_006123, DCAR_016938, DCAR_017726, DCAR_011295,
DCAR_006894, DCAR_023995, DCAR_017714, DCAR_002844, DCAR_019681, DCAR_009304, DCAR_029239, DCAR_030021, DCAR_005728, DCAR_014028, DCAR_025042, DCAR_004490, DCAR_022240, DCAR_006851, DCAR_009292, DCAR_031822, DCAR_028484, DCAR_007447, DCAR_004774, DCAR_006199, DCAR_025261, DCAR_000295, DCAR_019787, DCAR_018337, DCAR_003008,
DCAR_005241, DCAR_009859, DCAR_017810, DCAR_026291, DCAR_022243, DCAR_006439, DCAR_012821, DCAR_007589, DCAR_003647, DCAR_026418, DCAR_003511, DCAR_000699, DCAR_021872, DCAR_014322, DCAR_019451, DCAR_025903, DCAR_024621, DCAR_007192, DCAR_030968, DCAR_020165, DCAR_013347, DCAR_028549
